# beta-Lactam resistance - Flavobacterium litorale
KEGG pathway flo01501
Organism: Flavobacterium litorale (Prokaryotes > Bacteria > Bacteroidota > Flavobacterium)
Projected from a reference pathway through KEGG orthologs, so not all of it need apply to this organism.
Class: Human Diseases > Drug resistance: antimicrobial

Interactions and regulation (reference wiring, genes placed by orthology)
beta-Lactam antibiotics inhibits K1I41_04290 [mrcA], mrdA, K1I41_01400 [ftsI] and K1I41_05065 [tolC]/K1I41_05770 [tolC].
beta-Lactam antibiotics activates K1I41_10120 [blaR1].
K1I41_10120 [blaR1] inhibits K1I41_10115 [blaI].

Genes
K1I41_10120: hypothetical protein [K02172]
K1I41_10115: BlaI/MecI/CopY family transcriptional regulator [K02171]
K1I41_05065: TolC family protein [K12340]
K1I41_05770: TolC family protein [K12340]
K1I41_04290: transglycosylase domain-containing protein [K05366; EC 2.4.99.28, 3.4.16.4]
mrdA (K1I41_05925): penicillin-binding protein 2 [K05515; EC 3.4.16.4]
K1I41_01400: transpeptidase family protein [K03587; EC 3.4.16.4]
